Chorismate biosynthesis in Flavobacterium fontis

Class: Metabolic intermediate biosynthesis. Proteins placed by automatic annotation (unreviewed entries).

Sub-pathway: chorismate from D-erythrose 4-phosphate and phosphoenolpyruvate
Step 3 of 7: 3-dehydroquinate dehydratase (EC 4.2.1.10). Genes: aroQ (SAMN05444377_10856, A0A1M5BFN1)
  3-dehydroquinate = 3-dehydroshikimate + H2O [RHEA:21096]
Step 5 of 7: shikimate kinase (EC 2.7.1.71). Genes: aroK (SAMN05444377_11925, A0A1M5EGF6)
  shikimate + ATP = 3-phosphoshikimate + ADP + H(+) [RHEA:13121]
Step 6 of 7: 3-phosphoshikimate 1-carboxyvinyltransferase (EC 2.5.1.19). Genes: aroA (SAMN05444377_102142, A0A1M4XR97)
  3-phosphoshikimate + phosphoenolpyruvate = 5-O-(1-carboxyvinyl)-3-phosphoshikimate + phosphate [RHEA:21256]
Step 7 of 7: chorismate synthase (EC 4.2.3.5). Genes: aroC (SAMN05444377_104140, A0A1M4ZE55)
  5-O-(1-carboxyvinyl)-3-phosphoshikimate = chorismate + phosphate [RHEA:21020]
